Organism: Shewanella fodinae. Proteins placed by automatic annotation (unreviewed entries).

Sub-pathway: KDO(2)-lipid A from CMP-3-deoxy-D-manno-octulosonate and lipid IV(A)
Step 3 of 4: Kdo2-lipid IVA acyltransferase (EC 2.3.1.241). Genes: lpxL (EDC91_10398, A0A4R2FHT2)
  an alpha-Kdo-(2->4)-alpha-Kdo-(2->6)-lipid IVA + a fatty acyl-[ACP] = an alpha-Kdo-(2->4)-alpha-Kdo-(2->6)-(acyl)-lipid IVA + holo-[ACP] [RHEA:69396]

Not placed at a step:
Other members. Genes: acpP (EDC91_1029, A0A4R2FJP5)

Pathway: KDO(2)-lipid A biosynthesis (glycolipid biosynthesis) in Shewanella fodinae.
